Protein homeostasis > ubiquitin-proteasome system > N-degron pathways > Pro/N-degron pathway > GID ubiquitination complex > component GID5
Brassica oleracea, MapMan bin assignment (PLAZA 5.0)

Identifier: 19.2.1.3.1.5
Parent bin: Protein homeostasis > ubiquitin-proteasome system > N-degron pathways > Pro/N-degron pathway > GID ubiquitination complex

Genes assigned to this bin (2):
- BolC6t35762H
- BolC3t21309H
